Isopentenyl diphosphate biosynthesis via DXP pathway in Mesobacillus subterraneus

Class: Isoprenoid biosynthesis. Proteins placed by automatic annotation (unreviewed entries).

Sub-pathway: isopentenyl diphosphate from 1-deoxy-D-xylulose 5-phosphate
Step 1 of 6: 1-deoxy-D-xylulose-5-phosphate reductoisomerase (EC 1.1.1.267). Genes: dxr (UB32_13260, A0A0D6Z918)
  2-C-methyl-D-erythritol 4-phosphate + NADP(+) = 1-deoxy-D-xylulose 5-phosphate + NADPH + H(+) [RHEA:13717]
Step 2 of 6: 2-C-methyl-D-erythritol 4-phosphate cytidylyltransferase (EC 2.7.7.60). Genes: ispD (UB32_09290, A0A0D6ZAE5)
  2-C-methyl-D-erythritol 4-phosphate + CTP + H(+) = 4-CDP-2-C-methyl-D-erythritol + diphosphate [RHEA:13429]
Step 3 of 6: 4-(cytidine 5'-diphospho)-2-C-methyl-D-erythritol kinase (EC 2.7.1.148). Genes: ipk (UB32_02925, A0A0D6ZFM9)
  4-CDP-2-C-methyl-D-erythritol + ATP = 4-CDP-2-C-methyl-D-erythritol 2-phosphate + ADP + H(+) [RHEA:18437]
Step 4 of 6: 2-C-methyl-D-erythritol 2,4-cyclodiphosphate synthase (EC 4.6.1.12). Genes: ispF (UB32_09295, A0A0D6ZBA5)
  4-CDP-2-C-methyl-D-erythritol 2-phosphate = 2-C-methyl-D-erythritol 2,4-cyclic diphosphate + CMP [RHEA:23864]
Step 5 of 6: (E)-4-hydroxy-3-methylbut-2-enyl-diphosphate synthase (flavodoxin) (EC 1.17.7.3). Genes: ispG (UB32_07205, A0A0D6ZB14)
  (2E)-4-hydroxy-3-methylbut-2-enyl diphosphate + oxidized [flavodoxin] + H2O + 2 H(+) = 2-C-methyl-D-erythritol 2,4-cyclic diphosphate + reduced [flavodoxin] [RHEA:43604]
Step 6 of 6: 4-hydroxy-3-methylbut-2-enyl diphosphate reductase (EC 1.17.7.4). Genes: ispH (UB32_07155, A0A0D6ZBI3)
  dimethylallyl diphosphate + 2 oxidized [2Fe-2S]-[ferredoxin] + H2O = (2E)-4-hydroxy-3-methylbut-2-enyl diphosphate + 2 reduced [2Fe-2S]-[ferredoxin] + 2 H(+) [RHEA:24825]
  isopentenyl diphosphate + 2 oxidized [2Fe-2S]-[ferredoxin] + H2O = (2E)-4-hydroxy-3-methylbut-2-enyl diphosphate + 2 reduced [2Fe-2S]-[ferredoxin] + 2 H(+) [RHEA:24488]
